Dimethylallyl diphosphate biosynthesis in Alkalisalibacterium limincola

Class: Isoprenoid biosynthesis. Proteins placed by automatic annotation (unreviewed entries).

Sub-pathway: dimethylallyl diphosphate from (2E)-4-hydroxy-3-methylbutenyl diphosphate
Step 1 of 1: 4-hydroxy-3-methylbut-2-enyl diphosphate reductase (EC 1.17.7.4). Genes: ispH (FU658_02265, A0A5C8KYK8)
  isopentenyl diphosphate + 2 oxidized [2Fe-2S]-[ferredoxin] + H2O = (2E)-4-hydroxy-3-methylbut-2-enyl diphosphate + 2 reduced [2Fe-2S]-[ferredoxin] + 2 H(+) [RHEA:24488]
  dimethylallyl diphosphate + 2 oxidized [2Fe-2S]-[ferredoxin] + H2O = (2E)-4-hydroxy-3-methylbut-2-enyl diphosphate + 2 reduced [2Fe-2S]-[ferredoxin] + 2 H(+) [RHEA:24825]
